Amino acid metabolism > degradation > threonine
Actinidia chinensis, MapMan bin assignment (PLAZA 5.0)

Identifier: 4.2.5
Parent bin: Amino acid metabolism > degradation
Child terms with annotated genes: Amino acid metabolism > degradation > threonine > threonine aldolase (1); Amino acid metabolism > degradation > threonine > threonine dehydratase (1)

Amino acid metabolism > degradation > threonine > threonine aldolase (1):
Actinidia34748

Amino acid metabolism > degradation > threonine > threonine dehydratase (1):
- Actinidia31303
